Organism: Pseudomonas japonica. Proteins placed by automatic annotation (unreviewed entries).

Sub-pathway: L-histidine from 5-phospho-alpha-D-ribose 1-diphosphate
Step 1 of 9: ATP phosphoribosyltransferase (EC 2.4.2.17). Genes: hisG (SAMN05444352_105255, A0A239D6I0)
  1-(5-phospho-beta-D-ribosyl)-ATP + diphosphate = 5-phospho-alpha-D-ribose 1-diphosphate + ATP [RHEA:18473]
Step 2 of 9: phosphoribosyl-ATP diphosphatase (EC 3.6.1.31). Genes: hisE (SAMN05444352_102137, A0A239AY84)
  1-(5-phospho-beta-D-ribosyl)-ATP + H2O = 1-(5-phospho-beta-D-ribosyl)-5'-AMP + diphosphate + H(+) [RHEA:22828]
Step 3 of 9: phosphoribosyl-AMP cyclohydrolase (EC 3.5.4.19); phosphoribosyl-ATP diphosphatase (EC 3.6.1.31). Genes: hisI (SAMN05444352_102136, A0A239AYC5)
  1-(5-phospho-beta-D-ribosyl)-5'-AMP + H2O = 1-(5-phospho-beta-D-ribosyl)-5-[(5-phospho-beta-D-ribosylamino)methylideneamino]imidazole-4-carboxamide [RHEA:20049]
  1-(5-phospho-beta-D-ribosyl)-ATP + H2O = 1-(5-phospho-beta-D-ribosyl)-5'-AMP + diphosphate + H(+) [RHEA:22828]
Step 4 of 9: 1-(5-phosphoribosyl)-5-[(5-phosphoribosylamino)methylideneamino]imidazole-4-carboxamide isomerase (EC 5.3.1.16). Genes: hisA (SAMN05444352_102186, A0A239B0W7)
  1-(5-phospho-beta-D-ribosyl)-5-[(5-phospho-beta-D-ribosylamino)methylideneamino]imidazole-4-carboxamide = 5-[(5-phospho-1-deoxy-D-ribulos-1-ylimino)methylamino]-1-(5-phospho-beta-D-ribosyl)imidazole-4-carboxamide [RHEA:15469]
Step 5 of 9: imidazole glycerol-phosphate synthase (EC 4.3.2.10). Genes: hisF (SAMN05444352_102185, A0A239B0V1)
  5-[(5-phospho-1-deoxy-D-ribulos-1-ylimino)methylamino]-1-(5-phospho-beta-D-ribosyl)imidazole-4-carboxamide + L-glutamine = D-erythro-1-(imidazol-4-yl)glycerol 3-phosphate + 5-amino-1-(5-phospho-beta-D-ribosyl)imidazole-4-carboxamide + L-glutamate + H(+) [RHEA:24793]
Step 5 of 9: imidazole glycerol-phosphate synthase (EC 4.3.2.10); glutaminase (EC 3.5.1.2). Genes: hisH (SAMN05444352_102188, A0A239AYY2)
  5-[(5-phospho-1-deoxy-D-ribulos-1-ylimino)methylamino]-1-(5-phospho-beta-D-ribosyl)imidazole-4-carboxamide + L-glutamine = D-erythro-1-(imidazol-4-yl)glycerol 3-phosphate + 5-amino-1-(5-phospho-beta-D-ribosyl)imidazole-4-carboxamide + L-glutamate + H(+) [RHEA:24793]
  L-glutamine + H2O = L-glutamate + NH4(+) [RHEA:15889]
Step 6 of 9: imidazoleglycerol-phosphate dehydratase (EC 4.2.1.19). Genes: hisB (SAMN05444352_102189, A0A239B039)
  D-erythro-1-(imidazol-4-yl)glycerol 3-phosphate = 3-(imidazol-4-yl)-2-oxopropyl phosphate + H2O [RHEA:11040]
Step 7 of 9: histidinol-phosphate transaminase (EC 2.6.1.9). Genes: hisC (SAMN05444352_105257, A0A239D7Z4)
  L-histidinol phosphate + 2-oxoglutarate = 3-(imidazol-4-yl)-2-oxopropyl phosphate + L-glutamate [RHEA:23744]
Step 9 of 9: histidinol dehydrogenase (EC 1.1.1.23). Genes: hisD (SAMN05444352_105256, A0A239D7Z2)
  L-histidinol + 2 NAD(+) + H2O = L-histidine + 2 NADH + 3 H(+) [RHEA:20641]

Not placed at a step:
Other members. Genes: hisZ (SAMN05444352_10210, A0A239ARH1)

Pathway: L-histidine biosynthesis (amino-acid biosynthesis) in Pseudomonas japonica.
